# Cell division > DNA replication > preinitiation > origin recognition complex > component ORC2

Organism: Glycine max
Source: MapMan bin assignment (MapMan store resource 533)

Genes assigned to this bin (2):
- LOC100797368 (origin of replication complex subunit 2)
- LOC100779248 (origin of replication complex subunit 2)

Identifier: 13.1.1.1.2
Parent bin: Cell division > DNA replication > preinitiation > origin recognition complex
